Ribosome - Flagellimonas alginilytica
KEGG pathway faj03010
Organism: Flagellimonas alginilytica (Prokaryotes > Bacteria > Bacteroidota > Flagellimonas)
Projected from a reference pathway through KEGG orthologs, so not all of it need apply to this organism.
Only part of this genome's gene assignments is listed here.
Class: Genetic Information Processing > Translation

Genes
rplJ (ABTP35_11420): large subunit ribosomal protein L10 [K02864]
rplK (ABTP35_11410): large subunit ribosomal protein L11 [K02867]
rplN (ABTP35_03335): large subunit ribosomal protein L14 [K02874]
rplO (ABTP35_03290): large subunit ribosomal protein L15 [K02876]
rplP (ABTP35_03350): large subunit ribosomal protein L16 [K02878]
rplR (ABTP35_03305): large subunit ribosomal protein L18 [K02881]
rplT (ABTP35_12025): large subunit ribosomal protein L20 [K02887]
rplU (ABTP35_05220): large subunit ribosomal protein L21 [K02888]
rplV (ABTP35_03360): large subunit ribosomal protein L22 [K02890]
rplW (ABTP35_03375): large subunit ribosomal protein L23 [K02892]
rplX (ABTP35_03330): large subunit ribosomal protein L24 [K02895]
rpmA (ABTP35_05215): large subunit ribosomal protein L27 [K02899]
rpmB (ABTP35_11745): large subunit ribosomal protein L28 [K02902]
rpmC (ABTP35_03345): large subunit ribosomal protein L29 [K02904]
rplC (ABTP35_03385): large subunit ribosomal protein L3 [K02906]
rpmD (ABTP35_03295): large subunit ribosomal protein L30 [K02907]
rpmG (ABTP35_11750): large subunit ribosomal protein L33 [K02913]
rpmH (ABTP35_00240): large subunit ribosomal protein L34 [K02914]
rpmI (ABTP35_12030): large subunit ribosomal protein L35 [K02916]
ykgO (ABTP35_03275): large subunit ribosomal protein L36 [K02919]
rplE (ABTP35_03325): large subunit ribosomal protein L5 [K02931]
rplF (ABTP35_03310): 50S ribosomal protein L6 [K02933]
rplL (ABTP35_11425): large subunit ribosomal protein L7/L12 [K02935]
rplI (ABTP35_00125): large subunit ribosomal protein L9 [K02939]
rpsA (ABTP35_12420): small subunit ribosomal protein S1 [K02945]
rpsK (ABTP35_03265): small subunit ribosomal protein S11 [K02948]
rpsL (ABTP35_03405): small subunit ribosomal protein S12 [K02950]
rpsM (ABTP35_03270): small subunit ribosomal protein S13 [K02952]
rpsN (ABTP35_03320): small subunit ribosomal protein S14 [K02954]
rpsQ (ABTP35_03340): small subunit ribosomal protein S17 [K02961]
rpsR (ABTP35_00130): small subunit ribosomal protein S18 [K02963]
rpsS (ABTP35_03365): small subunit ribosomal protein S19 [K02965]
rpsB (ABTP35_09585): small subunit ribosomal protein S2 [K02967]
rpsU (ABTP35_08635): small subunit ribosomal protein S21 [K02970]
rpsU (ABTP35_11355): small subunit ribosomal protein S21 [K02970]
rpsC (ABTP35_03355): small subunit ribosomal protein S3 [K02982]
rpsD (ABTP35_03260): small subunit ribosomal protein S4 [K02986]
rpsE (ABTP35_03300): small subunit ribosomal protein S5 [K02988]
rpsF (ABTP35_00135): small subunit ribosomal protein S6 [K02990]
rpsG (ABTP35_03400): small subunit ribosomal protein S7 [K02992]
rpsH (ABTP35_03315): small subunit ribosomal protein S8 [K02994]
rpsI (ABTP35_09590): small subunit ribosomal protein S9 [K02996]
